Gut microbiome atlas model msp_0669: Ubiquinone and other terpenoid-quinone biosynthesis
Organism: unclassified Ruminococcaceae (metagenomic species pangenome msp_0669)
8 reactions.
The model file names no subsystems; reactions are grouped by the subsystem or pathway that their identifiers have in BiGG, VMH, KEGG or MetaCyc, so a group may be only a fragment of its pathway.

- 2-Oxoglutarate + L-Tyrosine ⇌ L-Glutamate + p-hydroxyphenylpyruvate in the cytosol. L-Tyrosine:2-oxoglutarate aminotransferase (EC 2.6.1.1, 2.6.1.1, 2.6.1.9, 2.6.1.5, 2.6.1.57, 2.6.1.9), no gene assigned.
- Chorismate ⇌ Isochorismate in the cytosol. Chorismate hydroxymutase (EC 5.4.4.2, 5.4.99.6), no gene assigned.
- S-Adenosyl-L-methionine + 2-Octaprenyl-6-hydroxyphenol → S-Adenosyl-homocysteine + H+ + 2-Octaprenyl-6-methoxyphenol in the cytosol. 2-octaprenyl-6-hydroxyphenol methylase (EC 2.1.1.64), no gene assigned.
- S-Adenosyl-L-methionine + 2-Octaprenyl-3-methyl-5-hydroxy-6-methoxy-1,4-benzoquinone ⇌ S-Adenosyl-homocysteine + Ubiquinone-8 in the cytosol. 3-demethylubiquinone-9 3-o-methyltransferase (EC 2.1.1.64), no gene assigned.
- S-Adenosyl-L-methionine + 3-Polyprenylcatechol ⇌ S-Adenosyl-homocysteine + 2-Polyprenyl-6-methoxyphenol in the cytosol. S-adenosyl-L-methionine:3-polyprenylcatechol 1-O-methyltransferase (EC 2.1.1.-), no gene assigned.
- S-Adenosyl-L-methionine + 2-Octaprenyl-6-methoxy-1,4-benzoquinone → S-Adenosyl-homocysteine + H+ + 2-Octaprenyl-3-methyl-6-methoxy-1,4-benzoquinone in the cytosol. rxn03397 (EC 2.1.1.-), no gene assigned.
- S-Adenosyl-L-methionine + Demethylphylloquinone → S-Adenosyl-homocysteine + H+ + Vitamin K1 in the cytosol. rxn04674 (EC 2.1.1.-), no gene assigned.
- S-Adenosyl-L-methionine + H+ + 2dmmq7 → S-Adenosyl-homocysteine + mql7 in the cytosol. s-adenosylmethione:2-demethylmenaquinol methyltransferase (EC 2.1.1.-), no gene assigned.